Phytic acid biosynthesis (lipid-independent)

Organism: Arachis duranensis
Source: Plant Reactome R-ADU-1119434; GO: obsolete myo-inositol hexakisphosphate biosynthetic process, lipid-independent (GO:0033548)

Inferred computationally, by protein orthology, from the curated rice pathway; names of forms and residue numbers follow that pathway's proteins.

Part of: Phytic acid biosynthesis

Steps, following the curated links (steps without a link are placed after those that make their inputs):

Step 1: Conversion of Glu-6P into Inositol-3P
Reaction: Glc6P → I3P
Compartment: cytosol
Enzyme or catalyst: Homologues of MIPS1, inositol-3-phosphate synthase activity (EC 5.5.1.4)
Where:
  Glc6P = D-glucopyranose 6-phosphate
  I3P = 1D-myo-inositol 3-phosphate
  Homologues of MIPS1 = any of Aradu.BF56P, Aradu.32LC7
Followed by: step 4

Step 2: Conversion of Inositol-3P into Myo-Inositol
Reaction: I3P + H2O → Ins + Pi
Compartment: cytosol
Enzyme or catalyst: Aradu.JB9TQ, inositol monophosphate 1-phosphatase activity (EC 3.1.3.25)
Where:
  Ins = myo-inositol

Step 3: Conversion of Myo-Inositol into Inositol-3P
Reaction: Ins + ATP → I3P + ADP
Compartment: cytosol
Enzyme or catalyst: Aradu.K7USP, inositol 3-kinase activity (EC 2.7.1.64)
Followed by: step 4

Step 4: Conversion of Inositol-3P into InsP2
Reaction: I3P + ATP → I(3,4)P2 + ADP
Compartment: cytosol
Enzyme or catalyst: Homologues of 2-PGK, obsolete 2-phosphoglycerate kinase activity (EC 2.7.2)
Where:
  I(3,4)P2 = 1D-myo-inositol 3,4-bisphosphate
  Homologues of 2-PGK = any of Aradu.S5T1J, Aradu.I82D5

Step 5: Conversion of InsP3 into InsP4
Reaction: I(3,4,6)P3 + ATP → I(3,4,5,6)P4 + ADP
Compartment: cytosol
Enzyme or catalyst: ITPK, inositol-1,3,4-trisphosphate 5-kinase activity (EC 2.7.1.159)
Where:
  I(3,4,6)P3 = 1D-myo-inositol 3,4,6-trisphosphate
  I(3,4,5,6)P4 = 1D-myo-inositol 3,4,5,6-tetrakisphosphate(8-)
  ITPK = any of Aradu.Q95MC, Homologues of ITPK6
  Homologues of ITPK6 = any of Aradu.2X6EM, Aradu.N401X
Followed by: step 6

Step 6: Conversion of InsP4 into InsP5
Reaction: I(3,4,5,6)P4 + ATP → I(1,3,4,5,6)P5 + ADP
Compartment: cytosol
Enzyme or catalyst: ITPK, inositol-3,4,5,6-tetrakisphosphate 1-kinase activity (EC 2.7.1.134)
Where:
  I(1,3,4,5,6)P5 = myo-inositol 1,3,4,5,6-pentakisphosphate(10-)
Followed by: step 7

Step 7: Conversion of InsP5 to phytate
Reaction: I(1,3,4,5,6)P5 + ATP → IP6 + ADP
Compartment: cytosol
Enzyme or catalyst: Aradu.24V9G, inositol-1,2,3,4,6-pentakisphosphate 5-kinase activity (EC 2.7.1.140)
Where:
  IP6 = myo-inositol hexakisphosphate(12-)

Genes (10): Aradu.24V9G, Aradu.2X6EM, Aradu.32LC7, Aradu.BF56P, Aradu.I82D5, Aradu.JB9TQ, Aradu.K7USP, Aradu.N401X, Aradu.Q95MC, Aradu.S5T1J